# Enzyme classification > EC_3 hydrolases > EC_3.5 hydrolase acting on carbon-nitrogen bond, other than peptide bond

Organism: Arabidopsis thaliana
Source: MapMan bin assignment (MapMan store resource 532)

Genes assigned to this bin (4):
- AQI (Peptidase M20/M25/M40 family protein)
- AT1G44820 (Peptidase M20/M25/M40 family protein)
- AT1G44180 (Peptidase M20/M25/M40 family protein)
- RIBA2 (riboflavin biosynthesis protein)

Identifier: 50.3.5
Parent bin: Enzyme classification > EC_3 hydrolases
